Organism: Roseiarcus fermentans. Proteins placed by automatic annotation (unreviewed entries).

Sub-pathway: L-threonine from L-aspartate
Step 1 of 5: aspartate kinase (EC 2.7.2.4). Genes: DFR50_10935 (A0A366FI00)
  L-aspartate + ATP = 4-phospho-L-aspartate + ADP [RHEA:23776]
Step 2 of 5: aspartate-semialdehyde dehydrogenase (EC 1.2.1.11). Genes: asd (DFR50_10399, A0A366FRA7)
  L-aspartate 4-semialdehyde + phosphate + NADP(+) = 4-phospho-L-aspartate + NADPH + H(+) [RHEA:24284]
Step 4 of 5: homoserine kinase (EC 2.7.1.39). Genes: thrB (DFR50_10747, A0A366FME1)
  L-homoserine + ATP = O-phospho-L-homoserine + ADP + H(+) [RHEA:13985]
Step 5 of 5: threonine synthase (EC 4.2.3.1). Genes: DFR50_10115 (A0A366FTR5)
  O-phospho-L-homoserine + H2O = L-threonine + phosphate [RHEA:10840]

Not placed at a step:
Other members. Genes: DFR50_104195 (A0A366FT51)

Pathway: L-threonine biosynthesis (amino-acid biosynthesis) in Roseiarcus fermentans.
